Organism: Micromonospora auratinigra. Proteins placed by automatic annotation (unreviewed entries).

Sub-pathway: L-kynurenine from L-tryptophan
Step 1 of 2: tryptophan 2,3-dioxygenase (EC 1.13.11.11). Genes: kynA (GA0070611_3323, A0A1A8ZQW0)
  L-tryptophan + O2 = N-formyl-L-kynurenine [RHEA:24536]

Pathway: L-tryptophan degradation via kynurenine pathway (amino-acid degradation) in Micromonospora auratinigra.
